# Propanoate metabolism - Tepidibacter hydrothermalis
KEGG pathway thyr00640
Organism: Tepidibacter hydrothermalis (Prokaryotes > Bacteria > Clostridia > Tepidibacter)
Genes are placed on KEGG's reference pathway by orthology. The organism may not use every step.
Class: Metabolism > Carbohydrate metabolism

Propanoyl-CoA metabolism, propanoyl-CoA => succinyl-CoA (module M00741, partly present):
1. Propanoyl-CoA => (S)-Methylmalonyl-CoA. Reaction R01859. No gene is listed for this step.
2. (S)-Methylmalonyl-CoA <=> (R)-Methylmalonyl-CoA. (R)-Methylmalonyl-CoA <=> (S)-Methylmalonyl-CoA (R02765, EC 5.1.99.1). Catalysed by methylmalonyl-CoA/ethylmalonyl-CoA epimerase: mce (P4S50_17390).
3. (R)-Methylmalonyl-CoA <=> Succinyl-CoA (R00833, EC 5.4.99.2). Catalysed by methylmalonyl-CoA mutase, N-terminal domain: P4S50_17405; methylmalonyl-CoA mutase, C-terminal domain: P4S50_17400.

Further reactions:
Propanoyl-CoA <=> Propenoyl-CoA. Electron-transferring flavoprotein + Propanoyl-CoA <=> Reduced electron-transferring flavoprotein + Propenoyl-CoA (R04432, EC 1.3.8.1). Catalysed by butyryl-CoA dehydrogenase: P4S50_14405, P4S50_18500.
Propanoyl phosphate <=> Propanoyl-CoA. Propanoyl-CoA + Orthophosphate <=> Propanoyl phosphate + CoA (R00921, EC 2.3.1.8). Catalysed by putative phosphotransacetylase: P4S50_12410.
2-Oxobutanoate <=> Propanoyl-CoA. 2-Oxobutanoate + CoA <=> Propanoyl-CoA + Formate (R06987, EC 2.3.1.54). Catalysed by formate C-acetyltransferase: pflB (P4S50_03320), pflB (P4S50_13755).
Enzyme N6-(dihydrolipoyl)lysine => Enzyme N6-(lipoyl)lysine. Enzyme N6-(dihydrolipoyl)lysine + NAD+ <=> Enzyme N6-(lipoyl)lysine + NADH + H+ (R07618, EC 1.8.1.4). Catalysed by dihydrolipoyl dehydrogenase: lpdA (P4S50_02460), P4S50_13300, lpdA (P4S50_13895).
Propanoate <=> Propanoyl-CoA. Acetyl-CoA + Propanoate <=> Acetate + Propanoyl-CoA (R00928, EC 2.8.3.1). Catalysed by propionate CoA-transferase: P4S50_18495.
Propanoate <=> Propanoyl phosphate. ATP + Propanoate <=> ADP + Propanoyl phosphate (R01353, EC 2.7.2.1). Catalysed by acetate kinase: P4S50_11830.
Acetyl-CoA => Malonyl-CoA. ATP + Acetyl-CoA + HCO3- <=> ADP + Orthophosphate + Malonyl-CoA (R00742, EC 6.4.1.2). Catalysed by acetyl-CoA carboxylase, biotin carboxylase subunit: accC (P4S50_08630); acetyl-CoA carboxylase carboxyl transferase subunit alpha: P4S50_08620; acetyl-CoA carboxylase carboxyl transferase subunit beta: accD (P4S50_08625); acetyl-CoA carboxylase biotin carboxyl carrier protein: accB (P4S50_08635).
Glycerone phosphate => Methylglyoxal. Glycerone phosphate <=> Methylglyoxal + Orthophosphate (R01016, EC 4.2.3.3). Catalysed by methylglyoxal synthase: mgsA (P4S50_05115).
Propanal => Propane-1-ol. Propane-1-ol + NAD+ <=> Propanal + NADH + H+ (R02377, EC 1.1.1.202). Catalysed by 1,3-propanediol dehydrogenase: dhaT (P4S50_02400).
(S)-Lactate <=> Lactoyl-CoA. Lactoyl-CoA + Propanoate <=> (S)-Lactate + Propanoyl-CoA (R01449, EC 2.8.3.1). Catalysed by propionate CoA-transferase: P4S50_18495.

Compounds on the reference map, across all species:
Acetyl-CoA; Succinate; Thiamin diphosphate; Malonyl-CoA; Succinyl-CoA; beta-Alanine; Propanoyl-CoA; 2-Oxobutanoate; Glycerone phosphate; Propanoate; (S)-Lactate; 3-Oxopropanoate; (S)-Lactaldehyde; Propanal; Acrylic acid; Methylglyoxal; Propane-1,2-diol; (S)-Methylmalonyl-CoA; Propynoate; Lactoyl-CoA; Propenoyl-CoA; 3-Hydroxypropanoate; (R)-Methylmalonyl-CoA; Methylmalonate; 2-Methylcitrate; beta-Alanyl-CoA; Propanoyl phosphate; (Z)-But-2-ene-1,2,3-tricarboxylate; (2S,3R)-3-Hydroxybutane-1,2,3-tricarboxylate; Hydroxyacetone; 3-Hydroxypropionyl-CoA; Propane-1-ol; Propionyladenylate; 2-Hydroxybutanoic acid; 3-Oxopropionyl-CoA; (S)-Methylmalonate semialdehyde; Enzyme N6-(lipoyl)lysine; Enzyme N6-(dihydrolipoyl)lysine; 2-(alpha-Hydroxypropyl)thiamine diphosphate; Enzyme N6-(S-propyldihydrolipoyl)lysine; 2-Methyl-trans-aconitate

Related pathways:
Glycolysis / Gluconeogenesis; Citrate cycle (TCA cycle); Glycine, serine and threonine metabolism; Cysteine and methionine metabolism; Valine, leucine and isoleucine degradation; beta-Alanine metabolism; Pyruvate metabolism; Pantothenate and CoA biosynthesis
